Folate biosynthesis - Helicobacter apodemus
KEGG pathway had00790
Organism: Helicobacter apodemus (Prokaryotes > Bacteria > Campylobacterota > Helicobacter)
Genes are placed on KEGG's reference pathway by orthology. The organism may not use every step.
Only part of this genome's gene assignments is listed here.
Class: Metabolism > Metabolism of cofactors and vitamins

Reactions:
  GTP => Formamidopyrimidine nucleoside triphosphate. GTP + H2O <=> Formamidopyrimidine nucleoside triphosphate (R00428, EC 3.5.4.16). Catalysed by GTP cyclohydrolase IA: folE (CDV25_02945); GTP cyclohydrolase I: CDV25_09750.
  Formamidopyrimidine nucleoside triphosphate => 2,5-Diaminopyrimidine nucleoside triphosphate. Formamidopyrimidine nucleoside triphosphate + H2O <=> 2,5-Diaminopyrimidine nucleoside triphosphate + Formate (R05046, EC 3.5.4.16). Catalysed by GTP cyclohydrolase IA: folE; GTP cyclohydrolase I: CDV25_09750.
  2,5-Diaminopyrimidine nucleoside triphosphate <=> 2,5-Diamino-6-(5'-triphosphoryl-3',4'-trihydroxy-2'-oxopentyl)-amino-4-oxopyrimidine (R05048, EC 3.5.4.16). Catalysed by GTP cyclohydrolase IA: folE; GTP cyclohydrolase I: CDV25_09750.
  2,5-Diamino-6-(5'-triphosphoryl-3',4'-trihydroxy-2'-oxopentyl)-amino-4-oxopyrimidine => 7,8-Dihydroneopterin 3'-triphosphate. 7,8-Dihydroneopterin 3'-triphosphate + H2O <=> 2,5-Diamino-6-(5'-triphosphoryl-3',4'-trihydroxy-2'-oxopentyl)-amino-4-oxopyrimidine (R04639, EC 3.5.4.16). Catalysed by GTP cyclohydrolase IA: folE; GTP cyclohydrolase I: CDV25_09750.
  7,8-Dihydroneopterin => 6-(Hydroxymethyl)-7,8-dihydropterin. 7,8-Dihydroneopterin <=> Glycolaldehyde + 6-(Hydroxymethyl)-7,8-dihydropterin (R03504, EC 4.1.2.25). Catalysed by 7,8-dihydroneopterin aldolase/epimerase/oxygenase: CDV25_06675.
  6-(Hydroxymethyl)-7,8-dihydropterin => 6-Hydroxymethyl-7,8-dihydropterin diphosphate. ATP + 6-(Hydroxymethyl)-7,8-dihydropterin <=> AMP + 6-Hydroxymethyl-7,8-dihydropterin diphosphate (R03503, EC 2.7.6.3). Catalysed by 2-amino-4-hydroxy-6-hydroxymethyldihydropteridine diphosphokinase: folK (CDV25_05245).
  6-(Hydroxymethyl)-7,8-dihydropterin => Dihydropteroate. 6-(Hydroxymethyl)-7,8-dihydropterin + 4-Aminobenzoate <=> Dihydropteroate + H2O (R03066, EC 2.5.1.15). Catalysed by dihydropteroate synthase: folP (CDV25_01965).
  6-Hydroxymethyl-7,8-dihydropterin diphosphate => Dihydropteroate. 6-Hydroxymethyl-7,8-dihydropterin diphosphate + 4-Aminobenzoate <=> Diphosphate + Dihydropteroate (R03067, EC 2.5.1.15). Catalysed by dihydropteroate synthase: folP.
  GTP => 2,5-Diamino-6-(5-phospho-D-ribosylamino)pyrimidin-4(3H)-one. GTP + 4 H2O <=> Formate + 2,5-Diamino-6-(5-phospho-D-ribosylamino)pyrimidin-4(3H)-one + 2 Orthophosphate (R00425, EC 3.5.4.25). Catalysed by GTP cyclohydrolase II: ribA (CDV25_05430).
  (8S)-3',8-Cyclo-7,8-dihydroguanosine 5'-triphosphate => Precursor Z. (8S)-3',8-Cyclo-7,8-dihydroguanosine 5'-triphosphate + H2O <=> Precursor Z + Diphosphate (R11372, EC 4.6.1.17). Catalysed by cyclic pyranopterin monophosphate synthase: moaC (CDV25_00090).
  Molybdopterin => Adenylated molybdopterin. ATP + Molybdopterin <=> Diphosphate + Adenylated molybdopterin (R09726, EC 2.7.7.75). Catalysed by molybdopterin adenylyltransferase: CDV25_03095.
  7,8-Dihydroneopterin => 7,8-Dihydroxanthopterin. 7,8-Dihydroneopterin + Oxygen <=> 7,8-Dihydroxanthopterin + Formate + Glycolaldehyde (R11037, EC 1.13.11.81). Catalysed by 7,8-dihydroneopterin aldolase/epimerase/oxygenase: CDV25_06675.
  7,8-Dihydroneopterin <=> 7,8-Dihydromonapterin (R11073, EC 5.1.99.8). Catalysed by 7,8-dihydroneopterin aldolase/epimerase/oxygenase: CDV25_06675.
